MapMan bin: Vesicle trafficking > Golgi-ER retrograde trafficking > vesicle tethering > DSL1 tethering complex > component MAG2
Species: Selaginella moellendorffii
Database: MapMan bin assignment (PLAZA 5.0)
Identifier: 22.2.3.2.1
Parent bin: Vesicle trafficking > Golgi-ER retrograde trafficking > vesicle tethering > DSL1 tethering complex

Genes assigned to this bin (1):
- SMO364G0731
